# Axon guidance - Dipodomys ordii (Ord's kangaroo rat)
KEGG pathway dord04360
Organism: Dipodomys ordii (Ord's kangaroo rat) (Eukaryotes > Animals > Mammals > Rodents)
The steps and any description are KEGG's general ones. This genome's genes are matched to them by orthology.
Class: Organismal Systems > Development and regeneration

Interactions and regulation (reference wiring, genes placed by orthology):
  Ntng1 binds Lrrc4c.
  Ntn1/106002848 [NTN1] activates Dcc and the complex of Dcc + Unc5a group (Unc5a, Unc5d, Unc5b, Unc5c).
  Dcc activates Plcg1/Plcg2.
  Dcc activates Ptk2 by phosphorylation.
  Dcc binds Nck1.
  Nck1 binds Pak1 group (Pak1, Pak2, Pak3, Pak4, Pak5, Pak6).
  Ptk2 activates Fyn and Src.
  Src activates Rac1/Rac2/Rac3 and Cdc42.
  Cdc42 activates Pak1 group and Ablim1/Ablim2/Ablim3.
  Rac1/Rac2/Rac3 activates Pak1 group and Ablim1/Ablim2/Ablim3.
  Fyn activates Rac1/Rac2/Rac3 and Cdc42.
  Fyn inhibits Rhoa.
  Rhoa activates Rock1/Rock2.
  Plcg1/Plcg2 indirectly activates Calcium cation.
  Calcium cation activates Ppp3ca group (Ppp3ca, Ppp3cb, Ppp3cc, Ppp3r1, Ppp3r2).
  Ppp3ca group activates Nfatc2/Nfatc3/Nfatc4 by dephosphorylation.
  Ntng2 binds Lrrc4.
  Rgma activates Neo1.
  Neo1 activates Ptk2.
  Neo1 binds Arhgef12.
  Ptk2 indirectly activates Rhoa.
  Rock1/Rock2 activates Myl9/105993816 [MYL12] by phosphorylation.
  Ptk2 activates Dcc and Unc5a group by phosphorylation.
  Unc5a group binds Ptpn11.
  Src activates Dcc and Unc5a group by phosphorylation.
  Efna1 group (Efna1, Efna3, Efna4, Efna5, Efna2) activates Rasa1, Fyn and Epha1 group (Epha1, Epha2, Epha3, Epha4, Epha5, Epha6, Epha7, Epha8).
  Epha1 group activates Abl1, Rasa1 and Ngef.
  Ngef activates Rhoa.
  Ngef inhibits Rac1/Rac2/Rac3 and Cdc42.
  Rasa1 inhibits Hras/Kras/Nras.
  Hras/Kras/Nras indirectly activates Mapk3/Mapk1.
  Abl1 activates Enah.
  Efnb3/Efnb2/Efnb1 activates Nck2 and Ephb1 group (Ephb1, Ephb2, Ephb3, Ephb4, Ephb6).
  Efnb3/Efnb2/Efnb1 binds Rgs3.
  Rgs3 inhibits Gnai1/Gnai2/Gnai3.
  Nck2 activates Ptk2.
  Ephb1 group activates Abl1, Rasa1 and Ngef.
  Cxcl12 activates Cxcr4.
  Cxcr4 activates Gnai1/Gnai2/Gnai3.
  Slit1 activates Robo2 and Robo1.
  Robo1 activates Srgap3/Srgap2/Srgap1 and the complex of Nck2 + Pak1 group.
  The complex of Nck2 + Pak1 group activates Rac1/Rac2/Rac3.
  Srgap3/Srgap2/Srgap1 inhibits Cdc42.
  Robo2 activates Srgap3/Srgap2/Srgap1 and the complex of Nck2 + Pak1 group.
  Slit2 activates Robo2 and Robo1.
  Robo3 inhibits Robo1.
  Abl1 activates Enah, Robo2 and Robo1 by phosphorylation.
  Pak1 group binds Nck2.
  Sema3e group (Sema3e, Sema3d, Sema3c, Sema3a, Sema3b, Sema3f, Sema3g) activates Nrp1.
  L1cam activates Nrp1.
  Fes activates Plxna2 group (Plxna2, Plxna4, Plxna1, Plxna3) and Dpysl2 by phosphorylation.
  Plxna2 group activates Rac1/Rac2/Rac3.
  Plxna2 group binds Rnd1 and Nrp1.
  Pak1 group activates Limk1/Limk2 by phosphorylation.
  Limk1/Limk2 inhibits Cfl2/Cfl1 by phosphorylation.
  Rnd1 inhibits Rhoa.
  Fyn activates Plxna2 group and Cdk5 by phosphorylation.
  Cdk5 activates Dpysl2 by phosphorylation.
  Rhod inhibits Rnd1.
  Rhod binds Plxna2 group.
  Gsk3b activates Dpysl2 by phosphorylation.
  Sema4b group (Sema4b, Sema4a, Sema4g, Sema4c, Sema4f, 106001323 [SEMA4], 106001325 [SEMA4], 106001327 [SEMA4], 106002362 [SEMA4]) activates Plxnb2/Plxnb1/Plxnb3.
  Plxnb2/Plxnb1/Plxnb3 inhibits Rac1/Rac2/Rac3 and Rras.
  Plxnb2/Plxnb1/Plxnb3 binds Met, Rnd1 and Arhgef12.
  Rras activates Rhoa.
  Rhoa indirectly activates Raf1.
  Arhgef12 activates Rhoa.
  Rnd1 activates Rhoa.
  Sema7a activates Plxnc1 and Itgb1.
  Itgb1 indirectly activates Ptk2.
  Ptk2 indirectly activates Mapk3/Mapk1.
  Ptch1 activates Smo.
  Smo activates Prkca.
  Smo indirectly activates Calcium cation.
  Calcium cation activates Prkca.
  Prkca activates Ilk by phosphorylation.
  Wnt5a activates Fzd3 and Ryk.
  Ryk indirectly activates Calcium cation.
  Calcium cation activates Camk2d group (Camk2d, Camk2a, Camk2g, Camk2b).
  Fzd3 indirectly activates Calcium cation.
  Boc activates Smo.
  Smo indirectly activates Fyn/Src by phosphorylation.
  Wnt4 activates Fzd3.
  Fzd3 indirectly activates Pik3cd group (Pik3cd, Pik3cb, Pik3ca, Pik3r1, Pik3r3, 106000559 [PIK3CA_B_D]).
  Pik3cd group indirectly activates Pdpk1.
  Pdpk1 indirectly activates the complex of Prkcz + Pard6a/Pard6b/Pard6g + Pard3.
  The complex of Prkcz + Pard6a/Pard6b/Pard6g + Pard3 inhibits Gsk3b by phosphorylation.
  The complex of Bmp7 + Gdf7 activates the complex of Bmpr1b + Bmpr2.
  The complex of Bmpr1b + Bmpr2 activates Limk1.
  Limk1 inhibits Cfl2/Cfl1 by phosphorylation.
  Trpc1 group (Trpc1, Trpc3, Trpc4, Trpc5, Trpc6) activates Bmpr2.
  Ppp3ca group activates Ssh1/Ssh2/Ssh3.
  Ssh1/Ssh2/Ssh3 activates Cfl2/Cfl1 by dephosphorylation.
  Pard3 binds the complex of Prkcz + Pard6a/Pard6b/Pard6g.

Genes:
  Wnt4 (105998559): wingless-type MMTV integration site family, member 4 [K00408]
  Wnt5a (105996612): wingless-type MMTV integration site family, member 5 [K00444]
  Pik3cd (105999080): phosphatidylinositol 4,5-bisphosphate 3-kinase catalytic subunit delta isoform isoform X1 [K00922; EC 2.7.1.153]
  Pik3cb (105999614): phosphatidylinositol 4,5-bisphosphate 3-kinase catalytic subunit beta isoform [K00922; EC 2.7.1.153]
  106000559: phosphatidylinositol 4,5-bisphosphate 3-kinase catalytic subunit delta isoform-like isoform X1 [K00922; EC 2.7.1.153]
  Pik3ca (106001473): phosphatidylinositol 4,5-bisphosphate 3-kinase catalytic subunit alpha isoform isoform X1 [K00922; EC 2.7.1.153]
  Plcg1 (105981663): 1-phosphatidylinositol 4,5-bisphosphate phosphodiesterase gamma-1 [K01116; EC 3.1.4.11]
  Cdk5 (105993852): cyclin-dependent-like kinase 5 isoform X1 [K02090; EC 2.7.11.22]
  Fzd3 (105991571): frizzled-3 [K02329]
  Pik3r1 (105985370): phosphatidylinositol 3-kinase regulatory subunit alpha isoform X1 [K02649]
  Pik3r3 (105986178): phosphatidylinositol 3-kinase regulatory subunit gamma [K02649]
  Prkca (106003156): protein kinase C alpha type [K02677; EC 2.7.11.13]
  Hras (105998617): GTPase HRas isoform X1 [K02833]
  Gsk3b (105987982): glycogen synthase kinase-3 beta isoform X1 [K03083; EC 2.7.11.26]
  Cxcr4 (105996637): C-X-C chemokine receptor type 4 [K04189]
  Pard3 (105980492): partitioning defective 3 homolog isoform X1 [K04237]
  Ppp3ca (105991204): serine/threonine-protein phosphatase 2B catalytic subunit alpha isoform [K04348; EC 3.1.3.16]
  Ppp3cb (105992663): serine/threonine-protein phosphatase 2B catalytic subunit beta isoform [K04348; EC 3.1.3.16]
  Ppp3cc (105999437): serine/threonine-protein phosphatase 2B catalytic subunit gamma isoform isoform X1 [K04348; EC 3.1.3.16]
  Rasa1 (105985378): ras GTPase-activating protein 1 [K04352]
  Raf1 (105981244): RAF proto-oncogene serine/threonine-protein kinase [K04366; EC 2.7.11.1]
  Mapk3 (105981830): mitogen-activated protein kinase 3 [K04371; EC 2.7.11.24]
  Mapk1 (105997225): mitogen-activated protein kinase 1 [K04371; EC 2.7.11.24]
  Rac1 (105990882): ras-related C3 botulinum toxin substrate 1 [K04392]
  Cdc42 (105997928): cell division control protein 42 homolog [K04393]
  Pak1 (105984085): LOW QUALITY PROTEIN: serine/threonine-protein kinase PAK 1 [K04409; EC 2.7.11.1]
  Pak2 (105987887): serine/threonine-protein kinase PAK 2 [K04410; EC 2.7.11.1]
  Rhoa (105994567): transforming protein RhoA [K04513]
  Rock1 (105984641): rho-associated protein kinase 1 [K04514; EC 2.7.11.39]
  Camk2d (105991220): calcium/calmodulin-dependent protein kinase type II subunit delta isoform X1 [K04515; EC 2.7.11.17]
  Camk2a (105992583): calcium/calmodulin-dependent protein kinase type II subunit alpha isoform X1 [K04515; EC 2.7.11.17]
  Camk2g (105992642): calcium/calmodulin-dependent protein kinase type II subunit gamma [K04515; EC 2.7.11.17]
  Camk2b (105998261): calcium/calmodulin-dependent protein kinase type II subunit beta [K04515; EC 2.7.11.17]
  Gnai1 (105992957): guanine nucleotide-binding protein G(i) subunit alpha [K04630]
  Gnai2 (105994573): guanine nucleotide-binding protein G(i) subunit alpha [K04630]
  Gnai3 (105997470): guanine nucleotide-binding protein G(i) subunit alpha [K04630]
  Bmpr2 (105985161): bone morphogenetic protein receptor type-2 [K04671; EC 2.7.11.30]
  Trpc1 (105995976): transient receptor potential cation channel subfamily C member 1 [K04964]
  Trpc3 (105989871): transient receptor potential cation channel subfamily C member 3 [K04966]
  Trpc4 (105997142): transient receptor potential cation channel subfamily C member 4 [K04967]
  Trpc5 (105992796): short transient receptor potential channel 5 [K04968]
  Trpc6 (105980650): transient receptor potential cation channel subfamily C member 6 [K04969]
  Met (105988408): hepatocyte growth factor receptor [K05099; EC 2.7.10.1]
  Epha1 (105989528): ephrin type-A receptor 1 isoform X1 [K05102; EC 2.7.10.1]
  Epha2 (106000140): ephrin type-A receptor 2 isoform X1 [K05103; EC 2.7.10.1]
  Epha3 (105991462): ephrin type-A receptor 3 isoform X1 [K05104; EC 2.7.10.1]
  Epha4 (105982283): ephrin type-A receptor 4 isoform X1 [K05105; EC 2.7.10.1]
  Epha5 (105980214): ephrin type-A receptor 5 isoform X1 [K05106; EC 2.7.10.1]
  Epha6 (105991429): ephrin type-A receptor 6 [K05107; EC 2.7.10.1]
  Epha7 (105985979): ephrin type-A receptor 7 isoform X1 [K05108; EC 2.7.10.1]
  Epha8 (105997922): ephrin type-A receptor 8 [K05109; EC 2.7.10.1]
  Ephb1 (105999591): ephrin type-B receptor 1 [K05110; EC 2.7.10.1]
  Ephb2 (105998124): ephrin type-B receptor 2 isoform X1 [K05111; EC 2.7.10.1]
  Ephb3 (105998383): ephrin type-B receptor 3 [K05112; EC 2.7.10.1]
  Ephb4 (105997320): ephrin type-B receptor 4 [K05113; EC 2.7.10.1]
  Ephb6 (105989569): ephrin type-B receptor 6 [K05114; EC 2.7.10.1]
  Ryk (105994606): tyrosine-protein kinase RYK isoform X1 [K05128; EC 2.7.10.1]
  Efna1 (105984789): ephrin-A1 [K05462]
  Efna3 (105984800): ephrin-A3 isoform X1 [K05462]
  Efna4 (105984831): ephrin-A4 [K05462]
  Efna5 (105988668): ephrin-A5 isoform X1 [K05462]
  Efna2 (105990326): ephrin-A2 [K05462]
  Efnb3 (105983399): ephrin-B [K05463]
  Efnb2 (105990506): ephrin-B [K05463]
  Efnb1 (105997295): ephrin-B [K05463]
  Fyn (105998151): tyrosine-protein kinase Fyn [K05703; EC 2.7.10.2]
  Src (105981781): proto-oncogene tyrosine-protein kinase Src [K05704; EC 2.7.10.2]
  Itgb1 (105980489): integrin beta-1 [K05719]
  Ptk2 (105992308): focal adhesion kinase 1 [K05725; EC 2.7.10.2]
  Pak3 (105992790): serine/threonine-protein kinase PAK 3 isoform X1 [K05733; EC 2.7.11.1]
  Pak4 (105993174): serine/threonine-protein kinase PAK 4 isoform X1 [K05734; EC 2.7.11.1]
  Pak6 (105981149): serine/threonine-protein kinase PAK 6 [K05735; EC 2.7.11.1]
  Pak5 (105981579): serine/threonine-protein kinase PAK 7 [K05736; EC 2.7.11.1]
  Limk1 (105998505): LIM domain kinase 1 [K05743; EC 2.7.11.1]
  Limk2 (105984318): LIM domain kinase 2 isoform X1 [K05744; EC 2.7.11.1]
  Enah (106001118): enabled [K05746]
  Cfl2 (105982676): cofilin [K05765]
  Cfl1 (105989236): cofilin [K05765]
  Ssh1 (105984182): protein phosphatase Slingshot homolog 1 [K05766; EC 3.1.3.16, 3.1.3.48]
  Ssh2 (105985664): protein phosphatase Slingshot homolog 2 [K05766; EC 3.1.3.16, 3.1.3.48]
  Ssh3 (105989076): protein phosphatase Slingshot homolog 3 [K05766; EC 3.1.3.16, 3.1.3.48]
  Plcg2 (105982979): 1-phosphatidylinositol 4,5-bisphosphate phosphodiesterase gamma-2 [K05859; EC 3.1.4.11]
  Pard6a (105982899): partitioning defective protein 6 [K06093]
  Pard6b (105991636): partitioning defective protein 6 [K06093]
  Pard6g (105993002): partitioning defective protein 6 [K06093]
  Ptch1 (105999815): patched 1 [K06225]
  Smo (105988344): smoothened [K06226]
  Ppp3r1 (105990202): calcineurin subunit B type 1 [K06268]
  Ppp3r2 (105990787): calcineurin subunit B type 2 [K06268]
  Ilk (106000378): integrin-linked protein kinase isoform X1 [K06272; EC 2.7.11.1]
  Pdpk1 (105982143): 3-phosphoinositide-dependent protein kinase 1 isoform X1 [K06276; EC 2.7.11.1]
  Sema4b (105982295): semaphorin 4 [K06521]
  Sema4a (105984776): semaphorin 4 [K06521]
  Sema4g (105986712): semaphorin 4 [K06521]
  Sema4c (105988186): semaphorin 4 [K06521]
  Sema4f (105999547): semaphorin 4 [K06521]
  106001323: semaphorin 4 [K06521]
  106001325: semaphorin 4 [K06521]
  106001327: semaphorin 4 [K06521]
  106002362: semaphorin 4 [K06521]
  Sema7a (105982540): semaphorin 7 [K06529]
  L1cam (106000173): L1 cell adhesion molecule [K06550]
  Plxnc1 (105987598): plexin C [K06572]
  Abl1 (105989403): tyrosine-protein kinase ABL1 [K06619; EC 2.7.10.2]
  Nrp1 (105980389): neuropilin 1 [K06724]
  Robo1 (105999776): roundabout, axon guidance receptor 1 [K06753]
  Robo2 (105999771): roundabout, axon guidance receptor 2 [K06754]
  Robo3 (105980883): roundabout, axon guidance receptor 3 [K06755]
  Dcc (105987617): netrin receptor DCC [K06765]
  Neo1 (105982344): neogenin [K06766]
  Plxna2 (105986531): plexin A [K06820]
  Plxna4 (105989539): plexin A [K06820]
  Plxna1 (105997805): plexin A [K06820]
  Plxna3 (106000121): plexin A [K06820]
  Plxnb2 (105992746): plexin B [K06821]
  Plxnb1 (105994604): plexin B [K06821]
  Plxnb3 (106000103): plexin B [K06821]
  Slit1 (105986727): slit 1 [K06838]
  Slit2 (105980308): slit 2 [K06839]
  Sema3e (105992895): semaphorin 3 [K06840]
  Sema3d (105992955): semaphorin 3 [K06840]
  Sema3c (105992967): semaphorin 3 [K06840]
  Sema3a (105992972): semaphorin 3 [K06840]
  Sema3b (105994572): semaphorin 3 [K06840]
  Sema3f (105994623): semaphorin 3 [K06840]
  Sema3g (105996589): semaphorin 3 [K06840]
  Sema5a (105983854): semaphorin 5 [K06841]
  Sema5b (105987936): semaphorin 5 [K06841]
  Sema6d (105981180): semaphorin 6 [K06842]
  Sema6c (105984732): semaphorin 6 [K06842]
  Sema6a (105985468): semaphorin 6 [K06842]
  Sema6b (105990287): semaphorin 6 [K06842]
  Ntn1 (105983543): netrin 1 [K06843]
  106002848: netrin 1 [K06843]
  Ntn4 (105990229): netrin 4 [K06845]
  Slit3 (105994956): slit homolog 3 protein [K06850]
  Ptpn11 (105990684): tyrosine-protein phosphatase non-receptor type 11 isoform X1 [K07293; EC 3.1.3.48]
  Nck1 (105999620): NCK adaptor protein 1 [K07365]
  Ablim1 (105986684): actin-binding LIM protein [K07520]
  Ablim2 (105991281): actin-binding LIM protein [K07520]
  Ablim3 (105992580): actin-binding LIM protein [K07520]
  Unc5a (105985438): netrin receptor unc-5 [K07521]
  Unc5d (105992151): netrin receptor unc-5 [K07521]
  Unc5b (105992673): netrin receptor unc-5 [K07521]
  Unc5c (105995853): netrin receptor unc-5 [K07521]
  Ntng1 (105997447): netrin-G1 [K07522]
  Lrrc4c (105988093): netrin-G1 ligand [K07523]
  Rgs3 (105996160): regulator of G-protein signalling 3 [K07524]
  Ngef (105999164): neuronal guanine nucleotide exchange factor [K07525]
  Srgap3 (105981261): SLIT-ROBO Rho GTPase activating protein [K07526]
  Srgap2 (105986519): SLIT-ROBO Rho GTPase activating protein [K07526]
  Srgap1 (105990778): SLIT-ROBO Rho GTPase activating protein [K07526]
  Fes (105982495): tyrosine-protein kinase Fes/Fps isoform X1 [K07527; EC 2.7.10.2]
  Dpysl2 (105999434): dihydropyrimidinase-related protein 2 [K07528]
  Rhod (105989078): Ras homolog gene family, member D [K07530]
  Rnd1 (105987490): Rho family GTPase 1 [K07531]
  Arhgef12 (105980625): Rho guanine nucleotide exchange factor 12 [K07532]
  Kras (105992272): GTPase KRas isoform X1 [K07827]
  Nras (105991947): GTPase NRas [K07828]
  Rras (105994295): ras-related protein R-Ras [K07829]
  Rac2 (105992088): ras-related C3 botulinum toxin substrate 2 [K07860]
  Rac3 (105998414): ras-related C3 botulinum toxin substrate 3 [K07861]
  Cxcl12 (105998905): stromal cell-derived factor 1 isoform X1 [K10031]
  Myl9 (105981786): myosin regulatory light polypeptide 9 [K12755]
  105993816: myosin regulatory light polypeptide 9 [K12757]
  Bmpr1b (105995850): bone morphogenetic protein receptor type-1B isoform X1 [K13578; EC 2.7.11.30]
  Lrrc4 (105988388): netrin-G2 ligand [K16351]
  Ntng2 (105989286): netrin-G2 [K16359]
  Bmp7 (105991624): bone morphogenetic protein 7 [K16621]
  Nfatc2 (105991681): nuclear factor of activated T-cells, cytoplasmic 2 isoform X1 [K17332]
  Nfatc3 (105983087): nuclear factor of activated T-cells, cytoplasmic 3 isoform X1 [K17333]
  Nfatc4 (105992472): nuclear factor of activated T-cells, cytoplasmic 4 isoform X1 [K17334]
  Rock2 (105983611): rho-associated protein kinase 2 [K17388; EC 2.7.11.39]
  Prkcz (105997124): protein kinase C zeta type [K18952; EC 2.7.11.13]
  Nck2 (105999622): NCK adaptor protein 2 [K19862]
  Gdf7 (105983670): growth differentiation factor 7 [K20013]
  Boc (105994889): brother of CDO [K20020]
  Rgma (105982315): repulsive guidance molecule A [K23096]
